# Cell wall organisation > cutin and suberin > biosynthesis regulation

Organism: Solanum tuberosum
Source: MapMan bin assignment (PLAZA 5.0)

Cell wall organisation > cutin and suberin > biosynthesis regulation > transcription factor (SHN) (3):
- LOC102590176 (ethylene-responsive transcription factor WIN1-like)
- LOC102597614 (ethylene-responsive transcription factor WIN1)
- PGSC0003DMG400030228

Cell wall organisation > cutin and suberin > biosynthesis regulation > regulatory protein (CFL) (1):
- PGSC0003DMG400030000

Identifier: 21.9.3
Parent bin: Cell wall organisation > cutin and suberin
Child terms with annotated genes: Cell wall organisation > cutin and suberin > biosynthesis regulation > transcription factor (SHN) (3); Cell wall organisation > cutin and suberin > biosynthesis regulation > regulatory protein (CFL) (1)
